Mycolic acid biosynthesis in Nonomuraea mesophila

Class: Lipid metabolism. Proteins placed by automatic annotation (unreviewed entries).

Member: enoyl-[acyl-carrier-protein] reductase (NADH) (EC 1.3.1.9). Genes: fabI (E1295_39985, A0A4R5EDF7)
  a 2,3-saturated acyl-[ACP] + NAD(+) = a (2E)-enoyl-[ACP] + NADH + H(+) [RHEA:10240]
